MapMan bin: Cell wall organisation > cell wall proteins > hydroxyproline-rich glycoprotein activities
Species: Spirodela polyrhiza
Database: MapMan bin assignment (PLAZA 5.0)
Identifier: 21.4.1
Parent bin: Cell wall organisation > cell wall proteins
Child terms with annotated genes: Cell wall organisation > cell wall proteins > hydroxyproline-rich glycoprotein activities > arabinogalactan-protein activities (22); Cell wall organisation > cell wall proteins > hydroxyproline-rich glycoprotein activities > extensin activities (7)

Cell wall organisation > cell wall proteins > hydroxyproline-rich glycoprotein activities > arabinogalactan-protein activities (22):
Spipo0G0123000, Spipo13G0044600, Spipo9G0004800, Spipo2G0061600, Spipo6G0039300, Spipo1G0001300, Spipo3G0016400, Spipo16G0005300, Spipo18G0014800, Spipo15G0009100, Spipo1G0092700, Spipo12G0055000, Spipo14G0020300, Spipo12G0016600, Spipo0G0089400, Spipo23G0018000, Spipo9G0004600, Spipo3G0016300, Spipo31G0006500, Spipo0G0180200, Spipo9G0001300, Spipo2G0061200

Cell wall organisation > cell wall proteins > hydroxyproline-rich glycoprotein activities > extensin activities (7):
Spipo0G0013300, Spipo0G0049100, Spipo13G0039500, Spipo13G0039600, Spipo21G0013700, Spipo32G0010000, Spipo9G0003700
